A KEGG organism pathway
Organism: Rahnella aceris Y9602 (Prokaryotes > Bacteria > Enterobacteria > Rahnella)
Genes are placed on KEGG's reference pathway by orthology. The organism may not use every step.

Genes:
* Rahaq_2937: transcription-repair coupling factor [K03723; EC 5.6.2.4]
* Rahaq_4065: excinuclease ABC, A subunit [K03701]
* Rahaq_3092: excinuclease ABC, B subunit [K03702]
* Rahaq_3005: excinuclease ABC, C subunit [K03703]
* Rahaq_4241: DNA helicase II [K03657; EC 5.6.2.4]
* Rahaq_4389: DNA polymerase I [K02335; EC 2.7.7.7]
* Rahaq_1110: DNA ligase, NAD-dependent [K01972; EC 6.5.1.2]
* Rahaq_4368: DNA ligase (NAD(+)) [K01972; EC 6.5.1.2]

Name of this pathway: Nucleotide excision repair - Rahnella aceris Y9602
KEGG pathway rah03420
Class: Genetic Information Processing > Replication and repair
